Organism: Gordonia alkanivorans CGMCC 6845. Proteins placed by automatic annotation (unreviewed entries).

Sub-pathway: protein N(6)-(lipoyl)lysine from octanoyl-[acyl-carrier-protein]
Step 1 of 2: lipoyl(octanoyl) transferase (EC 2.3.1.181). Genes: lipB (V525_19815, W9DFW8)
  octanoyl-[ACP] + L-lysyl-[protein] = N(6)-octanoyl-L-lysyl-[protein] + holo-[ACP] + H(+) [RHEA:17665]
Step 2 of 2: lipoyl synthase (EC 2.8.1.8). Genes: lipA (V525_19820, W9DFK1)
  [[Fe-S] cluster scaffold protein carrying a second [4Fe-4S](2+) cluster] + N(6)-octanoyl-L-lysyl-[protein] + 2 oxidized [2Fe-2S]-[ferredoxin] + 2 S-adenosyl-L-methionine + 4 H(+) = [[Fe-S] cluster scaffold protein] + N(6)-[(R)-dihydrolipoyl]-L-lysyl-[protein] + 4 Fe(3+) + 2 hydrogen sulfide + 2 5'-deoxyadenosine + 2 L-methionine + 2 reduced [2Fe-2S]-[ferredoxin] [RHEA:16585]

Pathway: protein lipoylation via endogenous pathway (protein modification) in Gordonia alkanivorans CGMCC 6845.
